FAD biosynthesis in Mesobacillus subterraneus

Class: Cofactor biosynthesis. Proteins placed by automatic annotation (unreviewed entries).

Sub-pathway: FAD from FMN
Step 1 of 1: FAD synthase (EC 2.7.7.2); riboflavin kinase (EC 2.7.1.26). Genes: UB32_17445 (A0A0D6Z4Y6)
  FMN + ATP + H(+) = FAD + diphosphate [RHEA:17237]
  riboflavin + ATP = FMN + ADP + H(+) [RHEA:14357]
